Organism: Rhodanobacter glycinis. Proteins placed by automatic annotation (unreviewed entries).

Sub-pathway: heme O from protoheme
Step 1 of 1: heme o synthase (EC 2.5.1.141). Genes: cyoE (SAMN05192579_104109, A0A1I4ARX4), cyoE (EAH88_14320, A0A502F959)
  heme b + (2E,6E)-farnesyl diphosphate + H2O = Fe(II)-heme o + diphosphate [RHEA:28070]

Pathway: heme O biosynthesis (porphyrin-containing compound metabolism) in Rhodanobacter glycinis.
